A KEGG organism pathway
Organism: Leclercia pneumoniae (Prokaryotes > Bacteria > Enterobacteria > Leclercia)
The steps and any description are KEGG's general ones. This genome's genes are matched to them by orthology.
Only part of this genome's gene assignments is listed here.

Reaction sequence 1
(1) Acetyl-CoA <=> Acetyl phosphate. Acetyl-CoA + Orthophosphate <=> CoA + Acetyl phosphate (R00230, EC 2.3.1.8). Catalysed by phosphate acetyltransferase: pta (KQ929_05970).
(2) Acetyl phosphate <=> Acetate. ATP + Acetate <=> ADP + Acetyl phosphate (R00315, EC 2.7.2.1). Catalysed by acetate kinase: ackA (KQ929_05975).

Reaction sequence 2 (genes listed for only part of it)
(1) Acetyl-CoA => Pyruvate. 2 Reduced ferredoxin + Acetyl-CoA + CO2 + 2 H+ <=> 2 Oxidized ferredoxin + Pyruvate + CoA (R01196, EC 1.2.7.1). Catalysed by pyruvate-ferredoxin/flavodoxin oxidoreductase: nifJ (KQ929_09140). Alternatively: Pyruvate + CoA + Oxidized flavodoxin <=> Acetyl-CoA + CO2 + Reduced flavodoxin (R10866, EC 1.2.8.1). Catalysed by pyruvate-ferredoxin/flavodoxin oxidoreductase: nifJ.
(2) Pyruvate => Phosphoenolpyruvate. ATP + Pyruvate + H2O <=> AMP + Phosphoenolpyruvate + Orthophosphate (R00199, EC 2.7.9.2). Catalysed by pyruvate, water dikinase: ppsA (KQ929_11530).
(3) Phosphoenolpyruvate => Oxaloacetate. Orthophosphate + Oxaloacetate <=> H2O + Phosphoenolpyruvate + CO2 (R00345, EC 4.1.1.31). Catalysed by phosphoenolpyruvate carboxylase: ppc (KQ929_21235).
(4) Oxaloacetate => (S)-Malate. (S)-Malate + NAD+ <=> Oxaloacetate + NADH + H+ (R00342, EC 1.1.1.37). Catalysed by malate dehydrogenase: mdh (KQ929_01890).
(5) (S)-Malate <=> Fumarate. (S)-Malate <=> Fumarate + H2O (R01082, EC 4.2.1.2). Catalysed by fumarate hydratase D: fumD (KQ929_11425); fumarate hydratase, class I: KQ929_11040; fumarate hydratase, class II: fumC (KQ929_11035); fumarate hydratase E: KQ929_03365.
(6) Fumarate <=> Succinate. Quinone + Succinate <=> Hydroquinone + Fumarate (R02164, EC 1.3.5.1). Catalysed by succinate dehydrogenase flavoprotein subunit: sdhA (KQ929_14630); succinate dehydrogenase iron-sulfur subunit: sdhB (KQ929_14625); succinate dehydrogenase cytochrome b subunit: sdhC (KQ929_14640); succinate dehydrogenase membrane anchor subunit: sdhD (KQ929_14635); succinate dehydrogenase flavoprotein subunit: frdA (KQ929_18720); succinate dehydrogenase iron-sulfur subunit: KQ929_18725; succinate dehydrogenase subunit C: frdC (KQ929_18730); succinate dehydrogenase subunit D: frdD (KQ929_18735).
(7) Succinate => Succinyl-CoA. ATP + Succinate + CoA <=> ADP + Orthophosphate + Succinyl-CoA (R00405, EC 6.2.1.5). Catalysed by succinyl-CoA synthetase alpha subunit: sucD (KQ929_14605); succinyl-CoA synthetase beta subunit: sucC (KQ929_14610).
(8) Succinyl-CoA => 2-Oxoglutarate. Reaction R01197.
(9) 2-Oxoglutarate => Isocitrate. Isocitrate + NADP+ <=> 2-Oxoglutarate + CO2 + NADPH + H+ (R00267, EC 1.1.1.42). Catalysed by isocitrate dehydrogenase: icd (KQ929_12260).
(10) Isocitrate => cis-Aconitate. Isocitrate <=> cis-Aconitate + H2O (R01900, EC 4.2.1.3). Catalysed by aconitate hydratase 2 / 2-methylisocitrate dehydratase: acnB (KQ929_17040); aconitate hydratase A / 2-methylisocitrate dehydratase: acnA (KQ929_08940).
(11) cis-Aconitate => Citrate. Citrate <=> cis-Aconitate + H2O (R01325, EC 4.2.1.3). Catalysed by aconitate hydratase 2 / 2-methylisocitrate dehydratase: acnB; aconitate hydratase A / 2-methylisocitrate dehydratase: acnA.
(12) Citrate => (3S)-Citryl-CoA. Reaction R01322.
(13) (3S)-Citryl-CoA => Oxaloacetate + Acetyl-CoA. Reaction R00354.

Further reactions
* Acetyl-CoA => Malonyl-CoA. ATP + Acetyl-CoA + HCO3- <=> ADP + Orthophosphate + Malonyl-CoA (R00742, EC 6.4.1.2). Catalysed by acetyl-CoA carboxylase, biotin carboxylase subunit: accC (KQ929_01775); acetyl-CoA carboxylase carboxyl transferase subunit alpha: accA (KQ929_16755); acetyl-CoA carboxylase carboxyl transferase subunit beta: accD (KQ929_05850); acetyl-CoA carboxylase biotin carboxyl carrier protein: accB (KQ929_01780).
* Acetoacetyl-CoA => Acetyl-CoA. 2 Acetyl-CoA <=> CoA + Acetoacetyl-CoA (R00238, EC 2.3.1.9). Catalysed by acetyl-CoA C-acetyltransferase: KQ929_03595.
* CO2 => Formate. CO2 + Hydrogen <=> Formate (R12754, EC 1.17.98.5). Catalysed by formate dehydrogenase (hydrogenase) / hydrogen-dependent carbon dioxide reductase: fdhF (KQ929_19085).
* 10-Formyltetrahydrofolate => 5,10-Methenyltetrahydrofolate. 5,10-Methenyltetrahydrofolate + H2O <=> 10-Formyltetrahydrofolate + H+ (R01655, EC 3.5.4.9). Catalysed by methylenetetrahydrofolate dehydrogenase (NADP+) / methenyltetrahydrofolate cyclohydrolase: folD (KQ929_15550).
* 5,10-Methenyltetrahydrofolate => 5,10-Methylenetetrahydrofolate. 5,10-Methylenetetrahydrofolate + NADP+ <=> 5,10-Methenyltetrahydrofolate + NADPH (R01220, EC 1.5.1.5). Catalysed by methylenetetrahydrofolate dehydrogenase (NADP+) / methenyltetrahydrofolate cyclohydrolase: folD.
* 5,10-Methylenetetrahydrofolate => 5-Methyltetrahydrofolate. 5-Methyltetrahydrofolate + NAD+ <=> 5,10-Methylenetetrahydrofolate + NADH + H+ (R07168, EC 1.5.1.54). Catalysed by methylenetetrahydrofolate reductase (NADH): metF (KQ929_21215).
* Acetate => Acetyl-CoA. ATP + Acetate + CoA <=> AMP + Diphosphate + Acetyl-CoA (R00235, EC 6.2.1.1). Catalysed by acetyl-CoA synthetase: acs (KQ929_19105).

The pathway described above: Carbon fixation pathways in prokaryotes - Leclercia pneumoniae
KEGG pathway lpnu00720
Class: Metabolism > Energy metabolism

Carbon fixation is an important pathway for autotrophs living in various environments. Plants and cyanobacteria fix CO2 as organic compounds using solar energy mainly by the reductive pentose phosphate cycle (also called Calvin cycle, Calvin-Benson cycle, or Calvin-Benson-Bassham cycle). There are, at least, five additional carbon fixation pathways known to exist in autotrophic bacteria and archaea, which differ in reducing compounds, energy source, and oxygen sensitivity of enzymes. (i) The reductive citric acid cycle (Arnon-Buchanan cycle) is found in microaerophiles and anaerobes, such as green sulfur bacteria. In one complete turn of this cycle, four molecules of CO2 are fixed by the enzymes that are sensitive to oxygen, resulting in the production of one molecule of oxaloacetate, which is itself an intermediate of the cycle. (ii) The reductive acetyl-CoA pathway (Wood-Ljungdahl pathway) is found in strictly anaerobic bacteria and archaea (Proteobacteria, Planctomycetes, Spirochaetes, and Euryarchaeota), some of which are methane-forming. A bifunctional enzyme, carbon monoxide dehydrogenase/acetyl-CoA synthase, catalyzes the reactions from CO2 to CO and from CO2 to a methyl group, and then to generate acetyl-CoA. (iii) The 3-hydroxypropionate bicycle is found in some green non-sulphur bacteria of the family Chloroflexaceae. In one complete turn of this bicycle, three molecules of bicarbonate are converted into one molecule of pyruvate. In addition, this bicycle provides the secondary benefit of useful intermediates for biosynthesis: acetyl-CoA, glyoxylate, and succinyl-CoA. (iv) The hydroxypropionate-hydroxybutyrate cycle is found in aerobic Crenarchaeota, Acidianus, Metallosphaera, and Sulfolobales. Some of the intermediates and the carboxylation reactions are the same as in the 3-hydroxypropionate bicycle. One complete turn of this cycle generates two molecules of acetyl-CoA, one of which is reutilized in the the cycle and the other is removed for cell material biosynthesis. (v) The dicarboxylate-hydroxybutyrate cycle was named after its intermediates: succinate (a kind of dicarboxylate) and hydroxybutyrate. This cycle has been found only in Ignicoccus hospitals, a strictly anaerobic hyperthermophilic archaea. Recent genome study suggests that this cycle may exist in Desulfurococcales (to which Ignicoccus belongs) and Thermoproteales (a taxon close to the origin of archaea). The first half of the cycle, from acetyl-CoA to succinate-CoA, corresponds to the reductive citric acid cycle and the latter half of the cycle, from succinate-CoA to two molecules of acetyl-CoA, corresponds to the hydroxypropionate-hydroxybutyrate cycle.

Modules complete in this genome
* Phosphate acetyltransferase-acetate kinase pathway, acetyl-CoA => acetate (M00579)
